A KEGG organism pathway
Organism: Borreliella yangtzensis (Prokaryotes > Bacteria > Spirochaetota > Borreliella)
The steps and any description are KEGG's general ones. This genome's genes are matched to them by orthology.

Reactions
- 1D-myo-Inositol 3-phosphate => myo-Inositol. 1D-myo-Inositol 3-phosphate + H2O <=> myo-Inositol + Orthophosphate (R01187, EC 3.1.3.25). Catalysed by myo-inositol-1(or 4)-monophosphatase: QIA34_03160.
- Inositol 1-phosphate => myo-Inositol. Inositol 1-phosphate + H2O <=> myo-Inositol + Orthophosphate (R01185, EC 3.1.3.25). Catalysed by myo-inositol-1(or 4)-monophosphatase: QIA34_03160.
- Glycerone phosphate => D-Glyceraldehyde 3-phosphate. D-Glyceraldehyde 3-phosphate <=> Glycerone phosphate (R01015, EC 5.3.1.1). Catalysed by triosephosphate isomerase (TIM): tpiA (QIA34_00835).
- myo-Inositol 4-phosphate => myo-Inositol. myo-Inositol 4-phosphate + H2O <=> myo-Inositol + Orthophosphate (R01186, EC 3.1.3.25). Catalysed by myo-inositol-1(or 4)-monophosphatase: QIA34_03160.

This pathway is Inositol phosphate metabolism - Borreliella yangtzensis.
KEGG pathway byn00562
Class: Metabolism > Carbohydrate metabolism
